Neomicrococcus aestuarii B18

Carbohydrate-active enzymes of this genome, by CAZy family (locus or protein name [GenBank protein]).
Taxonomy ID: 556325
Lineage: cellular organisms; Bacteria; Bacillati; Actinomycetota; Actinomycetes; Micrococcales; Micrococcaceae; Neomicrococcus
Glycoside Hydrolases (GH) in 17 proteins; GlycosylTransferases (GT) in 31 proteins; Carbohydrate Esterases (CE) in 3 proteins; Carbohydrate-Binding Modules (CBM) in 7 proteins

GH1
  BHE16_09060 [APF41121.1]
GH3
  BHE16_11680 [APF41954.1]
GH13
  BHE16_09360 [APF41167.1]
  BHE16_06070 [APF40652.1]
  BHE16_09365 [APF41168.1]
  BHE16_07435 [APF40876.1]
  BHE16_06095 [APF40656.1]
  BHE16_06065 [APF41768.1]
  BHE16_05975 [APF40641.1]
GH76
  BHE16_06500 [APF40720.1]
GH184
  BHE16_11935 [APF41582.1]
GHnc
  BHE16_05020 [APF41733.1]
GHnc+CBM50
  BHE16_05610 [APF40579.1]
GT2
  BHE16_01690 [APF39944.1]
  BHE16_08190 [APF40986.1]
  BHE16_04660 (fragment) [APF40421.1]
  BHE16_04780 [APF40444.1]
  BHE16_04905 [APF40468.1]
  BHE16_04860 [APF40460.1]
  BHE16_02805 [APF40128.1]
  BHE16_04785 (fragment) [APF40445.1]
GT4
  BHE16_04880 [APF40463.1]
  BHE16_02960 [APF40154.1]
  BHE16_01660 [APF39938.1]
  BHE16_04865 [APF41730.1]
  BHE16_01665 [APF39939.1]
  BHE16_05595 [APF40576.1]
  BHE16_04390 [APF40382.1]
  BHE16_04380 [APF41716.1]
  BHE16_04855 [APF40459.1]
  BHE16_01680 [APF39942.1]
  BHE16_02925 [APF40149.1]
  BHE16_01685 [APF39943.1]
GT20
  BHE16_05955 [APF40637.1]
GT28
  BHE16_00400 [APF41607.1]
GT35
  BHE16_06085 [APF40654.1]
GT39
  BHE16_05075 [APF40496.1]
GT51
  BHE16_10660 [APF41378.1]
GT87
  BHE16_03490 [APF40237.1]
GT119
  BHE16_00395 [APF39731.1]
  BHE16_08105 [APF40973.1]
GTnc
  BHE16_08575 [APF41043.1]
  BHE16_04790 [APF40446.1]
  BHE16_05115 (fragment) [APF40504.1]
CE4
  BHE16_10570 [APF41361.1]
CE9
  BHE16_01250 [APF39873.1]
CE14
  BHE16_05210 [APF41741.1]
CBM48+GH13
  BHE16_11655 [APF41953.1]
  BHE16_06060 [APF40651.1]
  BHE16_09355 [APF41166.1]
CBM50
  BHE16_03930 [APF40306.1]
  BHE16_00295 [APF39714.1]
CBM50+CBM50+CBM50+CBM50+GH23
  BHE16_00325 [APF39719.1]